A KEGG organism pathway
Organism: Fervidibacillus albus (Prokaryotes > Bacteria > Bacilli > Fervidibacillus)
Projected from a reference pathway through KEGG orthologs, so not all of it need apply to this organism.
Only part of this genome's gene assignments is listed here.

Reaction sequence 1 (genes listed for only part of it):
Step 1: CO2 + D-Ribulose 1,5-bisphosphate => 3-Phospho-D-glycerate. Reaction R00024.
Step 2: 3-Phospho-D-glycerate => 3-Phospho-D-glyceroyl phosphate. ATP + 3-Phospho-D-glycerate <=> ADP + 3-Phospho-D-glyceroyl phosphate (R01512, EC 2.7.2.3). Catalysed by phosphoglycerate kinase: OE104_00535.
Step 3: 3-Phospho-D-glyceroyl phosphate => D-Glyceraldehyde 3-phosphate. D-Glyceraldehyde 3-phosphate + Orthophosphate + NAD+ <=> 3-Phospho-D-glyceroyl phosphate + NADH + H+ (R01061, EC 1.2.1.12). Catalysed by glyceraldehyde 3-phosphate dehydrogenase (phosphorylating): gap (OE104_00530).
Step 4: D-Glyceraldehyde 3-phosphate <=> Glycerone phosphate (R01015, EC 5.3.1.1). Catalysed by triosephosphate isomerase (TIM): tpiA (OE104_00540).
Step 5: D-Glyceraldehyde 3-phosphate + Glycerone phosphate => D-Fructose 1,6-bisphosphate. D-Fructose 1,6-bisphosphate <=> Glycerone phosphate + D-Glyceraldehyde 3-phosphate (R01068, EC 4.1.2.13). Catalysed by fructose-bisphosphate aldolase, class II: OE104_14150.
Step 6: D-Fructose 1,6-bisphosphate => D-Fructose 6-phosphate. D-Fructose 1,6-bisphosphate + H2O <=> D-Fructose 6-phosphate + Orthophosphate (R00762, EC 3.1.3.11). Catalysed by fructose-1,6-bisphosphatase II: glpX (OE104_14165).
Step 7: D-Fructose 6-phosphate + D-Glyceraldehyde 3-phosphate <=> D-Erythrose 4-phosphate + D-Xylulose 5-phosphate (R01067, EC 2.2.1.1). Catalysed by transketolase: tkt (OE104_05950).
Step 8: D-Erythrose 4-phosphate + Glycerone phosphate => Sedoheptulose 1,7-bisphosphate. Sedoheptulose 1,7-bisphosphate <=> Glycerone phosphate + D-Erythrose 4-phosphate (R01829, EC 4.1.2.13). Catalysed by fructose-bisphosphate aldolase, class II: OE104_14150.
Step 9: From the product of step 7: D-Erythrose 4-phosphate + D-Fructose 6-phosphate => Sedoheptulose 7-phosphate + D-Glyceraldehyde 3-phosphate. Sedoheptulose 7-phosphate + D-Glyceraldehyde 3-phosphate <=> D-Erythrose 4-phosphate + D-Fructose 6-phosphate (R08575, EC 2.2.1.2). Catalysed by transaldolase: fsa (OE104_14155).
Step 10: From the product of step 8: Sedoheptulose 1,7-bisphosphate => Sedoheptulose 7-phosphate. Reaction R01845.
Step 11: Sedoheptulose 7-phosphate + D-Glyceraldehyde 3-phosphate <=> D-Ribose 5-phosphate + D-Xylulose 5-phosphate (R01641, EC 2.2.1.1). Catalysed by transketolase: tkt.
Step 12: D-Ribose 5-phosphate <=> D-Ribulose 5-phosphate (R01056, EC 5.3.1.6). Catalysed by ribose 5-phosphate isomerase B: rpiB (OE104_14220).
Step 13: From the product of step 11: D-Xylulose 5-phosphate => D-Ribulose 5-phosphate. D-Ribulose 5-phosphate <=> D-Xylulose 5-phosphate (R01529, EC 5.1.3.1). Catalysed by ribulose-phosphate 3-epimerase: rpe (OE104_04930).
Step 14: D-Ribulose 5-phosphate => D-Ribulose 1,5-bisphosphate. Reaction R01523.

Further reactions:
- Oxaloacetate => (S)-Malate. (S)-Malate + NAD+ <=> Oxaloacetate + NADH + H+ (R00342, EC 1.1.1.37). Catalysed by malate dehydrogenase: mdh (OE104_02175).
- Oxaloacetate => Phosphoenolpyruvate. ATP + Oxaloacetate <=> ADP + Phosphoenolpyruvate + CO2 (R00341, EC 4.1.1.49). Catalysed by phosphoenolpyruvate carboxykinase (ATP): pckA (OE104_01565).

The pathway described above: Carbon fixation in photosynthetic organisms - Fervidibacillus albus
KEGG pathway faf00710
Class: Metabolism > Energy metabolism
